# Cell division > cell cycle organisation > cell cycle control > CYCLIN-dependent protein kinase inhibitor activities > inhibitor (KRP/ICK)

Organism: Oryza sativa Japonica Group
Source: MapMan bin assignment (MapMan store resource 541)

Genes assigned to this bin (6):
- LOC4331554 (cyclin-dependent kinase inhibitor 5-like)
- LOC_Os01g37740
- LOC107275632 (cyclin-dependent kinase inhibitor 2-like)
- LOC4330816 (cyclin-dependent kinase inhibitor 1-like)
- LOC4348872 (cyclin-dependent kinase inhibitor 4-like)
- LOC4350915 (cyclin-dependent kinase inhibitor 3-like)

Identifier: 13.2.1.3.1
Parent bin: Cell division > cell cycle organisation > cell cycle control > CYCLIN-dependent protein kinase inhibitor activities
